# Cell cycle organisation > organelle division > plastid division > peptidoglycan system > UDP-N-acetylmuramic acid pentapeptide formation > enzyme MurC

Organism: Acer truncatum
Source: MapMan bin assignment (PLAZA 5.0)

Genes assigned to this bin (1):
- Atru.chr1.360

Identifier: 13.6.1.8.2.1
Parent bin: Cell cycle organisation > organelle division > plastid division > peptidoglycan system > UDP-N-acetylmuramic acid pentapeptide formation
